# Biosynthesis of various plant secondary metabolites - Mucilaginibacter cryoferens
KEGG pathway muf00999
Organism: Mucilaginibacter cryoferens (Prokaryotes > Bacteria > Bacteroidota > Mucilaginibacter)
Genes are placed on KEGG's reference pathway by orthology. The organism may not use every step.
Only part of this genome's gene assignments is listed here.
Class: Metabolism > Biosynthesis of other secondary metabolites

Reactions:
- L-Methionine => S-Adenosyl-L-methionine. Orthophosphate + Diphosphate + S-Adenosyl-L-methionine <=> ATP + L-Methionine + H2O (R00177, EC 2.5.1.6). Catalysed by S-adenosylmethionine synthetase: metK (HDF20_04180).
